Pathway: Phosphotransferase system (PTS) - Mesomycoplasma ovipneumoniae
KEGG pathway moe02060
Organism: Mesomycoplasma ovipneumoniae (Prokaryotes > Bacteria > Mycoplasmatota > Mesomycoplasma)
Projected from a reference pathway through KEGG orthologs, so not all of it need apply to this organism.
Only part of this genome's gene assignments is listed here.
Class: Environmental Information Processing > Membrane transport

Interactions and regulation (reference wiring, genes placed by orthology):
- ptsI activates ptsH by phosphorylation.
- ptsH activates ptsG_2, mtlF/mtlA, the complex of ulaA_1/ulaA_2 + ulaC_1/ulaC_2 + ulaB/NCTC10151_00322 [ulaB] and ptsG_1 by phosphorylation.
- ptsG_1 is linked to D-Glucose 6-phosphate (relation type not given).
- ptsG_2 is linked to N-Acetyl-D-glucosamine 6-phosphate (relation type not given).
- mtlF/mtlA is linked to D-Mannitol 1-phosphate (relation type not given).
- The complex of ulaA_1/ulaA_2 + ulaC_1/ulaC_2 + ulaB/NCTC10151_00322 [ulaB] is linked to L-Ascorbate 6-phosphate (relation type not given).
- ptsH activates manP by phosphorylation.
- N-Acetyl-D-glucosamine is linked to ptsG_2 (relation type not given).
- D-Glucose/D-Glucoside is linked to ptsG_1 (relation type not given).
- Mannitol is linked to mtlF/mtlA (relation type not given).
- Ascorbate is linked to the complex of ulaA_1/ulaA_2 + ulaC_1/ulaC_2 + ulaB/NCTC10151_00322 [ulaB] (relation type not given).

Genes:
- manP (NCTC10151_00555): PTS system protein [K02770; EC 2.7.1.202]
- ptsH (NCTC10151_00046): phosphocarrier protein HPr [K02784]
- mtlF (NCTC10151_00722): PTS system mannitol-specific transporter subunit IIA [K02798; EC 2.7.1.197]
- mtlA (NCTC10151_00724): PTS system mannitol-specific (MtlA)-like IIB domain protein [K02800; EC 2.7.1.197]
- ptsG_2 (NCTC10151_00170): EIICBA-Glc [K02804; EC 2.7.1.193]
- ulaC_1 (NCTC10151_00321): ascorbate-specific PTS system enzyme II Ccomponent [K02821; EC 2.7.1.194]
- ulaC_2 (NCTC10151_00581): ascorbate-specific PTS system enzyme II Ccomponent [K02821; EC 2.7.1.194]
- NCTC10151_00322: ascorbate PTS system EIIB component [K02822; EC 2.7.1.194]
- ulaB (NCTC10151_00582): Pentitol phosphotransferase enzyme II, B component [K02822; EC 2.7.1.194]
- ulaA_1 (NCTC10151_00323): Ascorbate-specific PTS system EIIC component [K03475]
- ulaA_2 (NCTC10151_00583): Ascorbate-specific PTS system EIIC component [K03475]
- ptsI (NCTC10151_00343): phosphoenolpyruvate-protein phosphotransferase (PTS system enzyme I) [K08483; EC 2.7.3.9]
- ptsG_1 (NCTC10151_00047): PTS system, glucose/glucosamine/beta-glucoside-specific, IICBA component [K20118; EC 2.7.1.199]
